Organism: Allopontixanthobacter sediminis. Proteins placed by automatic annotation (unreviewed entries).

Sub-pathway: 7,8-dihydroneopterin triphosphate from GTP
Step 1 of 1: GTP cyclohydrolase I (EC 3.5.4.16). Genes: folE (GRI65_05045, A0A845AXT8)
  GTP + H2O = 7,8-dihydroneopterin 3'-triphosphate + formate + H(+) [RHEA:17473]

Pathway: 7,8-dihydroneopterin triphosphate biosynthesis (cofactor biosynthesis) in Allopontixanthobacter sediminis.
